Organism: Malus domestica
Source: MapMan bin assignment (PLAZA 5.0)

Genes assigned to this bin (9):
MD09G1073400, MD12G1257700, MD14G1215200, MD16G1059200, MD06G1138300, MD14G1154400, MD04G1240800, MD06G1203900, MD17G1064900

MapMan bin: Carbohydrate metabolism > nucleotide sugar biosynthesis > UDP-L-arabinose biosynthesis > UDP-L-arabinose mutase
Identifier: 3.13.7.3
Parent bin: Carbohydrate metabolism > nucleotide sugar biosynthesis > UDP-L-arabinose biosynthesis
